EMBL GEMs Kocuria flava HO 9041: Oxidative Phosphorylation
Organism: Kocuria flava HO 9041
11 reactions and 23 genes.
The model file names no subsystems; reactions are grouped by the subsystem or pathway that their identifiers have in BiGG, VMH, KEGG or MetaCyc, so a group may be only a fragment of its pathway.

1. Glucose dehydrogenase (ubiquinone-8 as acceptor) (periplasm)
   Ubiquinone-8 [cytosol] + D-Glucose [periplasm] + H2O [periplasm] => Ubiquinol-8 [cytosol] + D-Gluconate [periplasm] + H+ [periplasm]
   Genes: WP_058857861.1

2. NADH dehydrogenase (ubiquinone-8 )
   H+ + NADH + Ubiquinone-8 => NAD+ + Ubiquinol-8  (cytosol)
   Genes: WP_058858258.1

3. NADPH Quinone Reductase (Ubiquinone-8)
   H+ + NADPH + Ubiquinone-8 => NADP+ + Ubiquinol-8  (cytosol)
   Genes: WP_058858508.1

4. Nitrate reductase (Ubiquinol-8)
   2 H+ [cytosol] + Nitrate [cytosol] + Ubiquinol-8 [cytosol] => H2O [cytosol] + Nitrite [cytosol] + Ubiquinone-8 [cytosol] + 2 H+ [extracellular space]
   Genes: WP_058857624.1 and WP_058857626.1 and WP_058858030.1 and WP_058858032.1

5. Nitrite Reductase (NADH), EC 1.7.1.4
   5 H+ + 3 NADH + Nitrite => 2 H2O + 3 NAD+ + Ammonium  (cytosol)
   Genes: (WP_058858399.1 and WP_083529568.1) or (WP_058857358.1 and WP_058858399.1 and WP_083529568.1)

6. Nitrate reductase (Menaquinol-8)
   2 H+ [cytosol] + Menaquinol 8 [cytosol] + Nitrate [cytosol] => H2O [cytosol] + Menaquinone 8 [cytosol] + Nitrite [cytosol] + 2 H+ [extracellular space]
   Genes: WP_058857624.1 and WP_058857626.1 and WP_058858030.1 and WP_058858032.1

7. Pyruvate oxidase
   H2O + Pyruvate + Ubiquinone-8 => Acetate + CO2 + Ubiquinol-8  (cytosol)
   Genes: WP_058857159.1

8. QRr
   H+ + NADPH + Ubiquinone => NADP+ + Ubiquinol  (cytosol)
   Genes: WP_058858129.1

9. Thioredoxin reductase (NADPH), EC 1.8.1.9
   H+ + NADPH + Oxidized thioredoxin => NADP+ + Reduced thioredoxin  (cytosol)
   Genes: WP_058858321.1 or WP_058858966.1 or WP_058859413.1 or WP_083529205.1

10. CYO1a
   2 H+ [cytosol] + 2 Ferricytochrome c [cytosol] + Ubiquinol [cytosol] => 2 H+ [extracellular space] + 2 Ferrocytochrome c C42H53FeN8O6S2 [cytosol] + Ubiquinone [cytosol]
   Genes: WP_058858872.1 and WP_058858873.1 and WP_058858874.1

11. CYO1b
   0.5 O2 + 2 Ferrocytochrome c C42H53FeN8O6S2 => H2O + 2 Ferricytochrome c  (cytosol)
   Genes: WP_058858878.1 and WP_058859859.1 and WP_083529404.1 and WP_083529405.1